Glycerophospholipid metabolism in Streptococcus urinalis 2285-97

Class: Membrane lipid metabolism. Proteins placed by automatic annotation (unreviewed entries).

Member: glycerol-3-phosphate dehydrogenase [NAD(P)(+)] (EC 1.1.1.94); glycerol-3-phosphate dehydrogenase (NAD(+)) (EC 1.1.1.8). Genes: gpsA (STRUR_0173, G5KH80)
  sn-glycerol 3-phosphate + NAD(+) = dihydroxyacetone phosphate + NADH + H(+) [RHEA:11092]
  sn-glycerol 3-phosphate + NADP(+) = dihydroxyacetone phosphate + NADPH + H(+) [RHEA:11096]
